# Peroxisome - Helicobacter suis
KEGG pathway hsh04146
Organism: Helicobacter suis (Prokaryotes > Bacteria > Campylobacterota > Helicobacter)
Projected from a reference pathway through KEGG orthologs, so not all of it need apply to this organism.
Class: Cellular Processes > Transport and catabolism

Genes:
- icd (NHP194022_04010): Isocitrate dehydrogenase [K00031; EC 1.1.1.42]
- katA (NHP194022_06140): Catalase KatA [K03781; EC 1.11.1.6]
- NHP194022_12070: hypothetical protein [K03781; EC 1.11.1.6]
- sodB (NHP194022_03290): Superoxide dismutase SodB [K04564; EC 1.15.1.1]
